Oryzalexin S biosynthesis

Organism: Glycine max
Source: Plant Reactome R-GMA-1119521; GO: diterpene phytoalexin biosynthetic process (GO:0051502)

Inferred computationally, by protein orthology, from the curated rice pathway; names of forms and residue numbers follow that pathway's proteins.

Part of: Secondary metabolism

Steps:

Reaction 1: syn-copalyl diphosphate->stemar-13-ene
Equation: syn-copalyl diphosphate → stemar-13-ene
Takes place in: plastid stroma
Catalysed by: DW1
Where:
  syn-copalyl diphosphate = 5alpha,9beta,10alpha-labda-8(20),13-dien-15-yl diphosphate

Genes (1): DW1